One subsystem of EMBL GEMs Desulfosporosinus acidiphilus SJ4, a genome-scale metabolic model of Desulfosporosinus acidiphilus SJ4: 8 reactions and 15 genes.
The model file names no subsystems; reactions are grouped by the subsystem or pathway that their identifiers have in BiGG, VMH, KEGG or MetaCyc, so a group may be only a fragment of its pathway.

- Fumarate + H2O <-> L-Malate in the cytosol. Fumarase (EC 4.2.1.2), encoded by WP_014829195.1 and WP_014829196.1.
- Flavin adenine dinucleotide reduced + Fumarate -> Flavin adenine dinucleotide oxidized + Succinate in the cytosol. Succinate dehydrogenase (EC 1.3.5.1), encoded by WP_014825232.1 and WP_014825233.1 and WP_014825234.1.
- ATP + Coenzyme A + Succinate <-> ADP + Phosphate + Succinyl-CoA in the cytosol. Succinyl-CoA synthetase (ADP-forming) (EC 6.2.1.5), encoded by (WP_014825764.1 and WP_014825765.1) or (WP_014825764.1 and WP_014826874.1) or (WP_014825765.1 and WP_014826873.1) or (WP_014826873.1 and WP_014826874.1).
- Citrate <-> Isocitrate in the cytosol. Aconitase (EC 4.2.1.3), encoded by WP_014826752.1.
- Cis-Aconitate + H2O <-> Isocitrate in the cytosol. Aconitase (half-reaction B, Isocitrate hydro-lyase) (EC 4.2.1.3), encoded by WP_014826752.1.
- Citrate <-> Cis-Aconitate + H2O in the cytosol. Aconitase (half-reaction A, Citrate hydro-lyase) (EC 4.2.1.3), encoded by WP_014826752.1.
- Citrate -> Acetate + Oxaloacetate in the cytosol. Citrate lyase (EC 4.1.3.6), encoded by (WP_014825317.1 and WP_014825745.1 and WP_014825747.1) or (WP_014825745.1 and WP_014825746.1 and WP_014825747.1).
- Acetyl-CoA + H2O + Oxaloacetate -> Citrate + Coenzyme A + H+ in the cytosol. Citrate synthase (EC 2.3.3.3), encoded by WP_014825335.1.

Genes: WP_014826752.1, WP_014825317.1, WP_014825745.1, WP_014825747.1, WP_014825746.1, WP_014825335.1, WP_014829195.1, WP_014829196.1, WP_014825232.1, WP_014825233.1, WP_014825234.1, WP_014825764.1, WP_014825765.1, WP_014826874.1, WP_014826873.1

Subsystem: Citric Acid Cycle